# Cysteine and methionine metabolism - Okeanomitos corallinicola
KEGG pathway ocf00270
Organism: Okeanomitos corallinicola (Prokaryotes > Bacteria > Cyanobacteriota > Okeanomitos)
The steps and any description are KEGG's general ones. This genome's genes are matched to them by orthology.
Only part of this genome's gene assignments is listed here.
Class: Metabolism > Amino acid metabolism

[Methionine degradation (module M00035, partly present)]
Step 1: L-Methionine => S-Adenosyl-L-methionine. Orthophosphate + Diphosphate + S-Adenosyl-L-methionine <=> ATP + L-Methionine + H2O (R00177, EC 2.5.1.6). Catalysed by S-adenosylmethionine synthetase: metK (WJM97_19275).
Step 2: S-Adenosyl-L-methionine => S-Adenosyl-L-homocysteine. S-Adenosyl-L-methionine + DNA cytosine <=> S-Adenosyl-L-homocysteine + 5-Methylcytosine in DNA (R04858, EC 2.1.1.37). Catalysed by DNA (cytosine-5)-methyltransferase 1: WJM97_22500.
Step 3: S-Adenosyl-L-homocysteine => L-Homocysteine. S-Adenosyl-L-homocysteine + H2O <=> Adenosine + L-Homocysteine (R00192, EC 3.13.2.1). Catalysed by adenosylhomocysteinase: ahcY (WJM97_12875).
Step 4: L-Serine + L-Homocysteine => L-Cystathionine. Reaction R01290.

[Further reactions]
5'-Methylthioadenosine => S-Methyl-5-thio-D-ribose 1-phosphate. 5'-Methylthioadenosine + Orthophosphate <=> Adenine + S-Methyl-5-thio-D-ribose 1-phosphate (R01402, EC 2.4.2.28). Catalysed by purine-nucleoside/S-methyl-5'-thioadenosine phosphorylase / adenosine deaminase: pgeF (WJM97_12510).
S-Methyl-5-thio-D-ribose 1-phosphate <=> S-Methyl-5-thio-D-ribulose 1-phosphate (R04420, EC 5.3.1.23). Catalysed by methylthioribose-1-phosphate isomerase: mtnA (WJM97_18975).
L-Homoserine => O-Phospho-L-homoserine. ATP + L-Homoserine <=> ADP + O-Phospho-L-homoserine (R01771, EC 2.7.1.39). Catalysed by homoserine kinase: thrB (WJM97_13710).
L-Homocysteine => L-Methionine. 5-Methyltetrahydrofolate + L-Homocysteine <=> Tetrahydrofolate + L-Methionine (R00946, EC 2.1.1.13). Catalysed by 5-methyltetrahydrofolate--homocysteine methyltransferase: metH (WJM97_19990).
L-Serine <=> O-Acetyl-L-serine. L-Serine + Acetyl-CoA <=> O-Acetyl-L-serine + CoA (R00586, EC 2.3.1.30). Catalysed by serine O-acetyltransferase: cysE (WJM97_02385), cysE (WJM97_21785).
3-Phosphonooxypyruvate <=> 3-Phospho-D-glycerate. 3-Phospho-D-glycerate + NAD+ <=> 3-Phosphonooxypyruvate + NADH + H+ (R01513, EC 1.1.1.95). Catalysed by D-3-phosphoglycerate dehydrogenase / 2-oxoglutarate reductase: serA (WJM97_05730).
(2R)-3-Sulfolactate <=> 3-Sulfopyruvate. (2R)-3-Sulfolactate + NAD+ <=> 3-Sulfopyruvate + NADH + H+ (R07136, EC 1.1.1.37). Catalysed by malate dehydrogenase: mdh (WJM97_01180).

[Modules complete in this genome]
Cysteine biosynthesis, serine => cysteine (M00021)
